Inositol phosphate metabolism in Desulfomicrobium orale DSM 12838
Subsystem of AGORA2 Desulfomicrobium orale DSM 12838, a genome-scale metabolic model of Desulfomicrobium orale DSM 12838, version 2.01. It holds 3 reactions and 1 gene.

1. Myo-Inositol 1-Phosphatase, EC 3.1.3.25
   Water + 1D-myo-inositol 1-phosphate(2-) → myo-inositol + hydrogenphosphate  (cytosol)
   Genes: AXF15_RS11545

2. Myo-Inositol 3-Phosphatase, EC 3.1.3.25
   Water + 1D-myo-inositol 3-phosphate(2-) → myo-inositol + hydrogenphosphate  (cytosol)
   Genes: AXF15_RS11545

3. Myo-Inositol 4-Phosphatase, EC 3.1.3.25
   Water + 1D-myo-inositol 4-phosphate(2-) → myo-inositol + hydrogenphosphate  (cytosol)
   Genes: AXF15_RS11545